One subsystem of KBase model GCF_000591055.1, a genome-scale metabolic model of Natronomonas moolapensis 8.8.11: 5 reactions and 1 gene.
The model file names no subsystems; reactions are grouped by the subsystem or pathway that their identifiers have in BiGG, VMH, KEGG or MetaCyc, so a group may be only a fragment of its pathway.

1. Undecaprenyl-diphospho-N-acetylmuramoyl-(N-acetylglucosamine)-L-alanyl-gamma-D-glutamyl-L-lysyl-D-alanyl-D-alanine:ammonia ligase (ADP-forming), EC 6.3.5.-
   ATP + NH3 + Undecaprenyl-diphospho-N-acetylmuramoyl-(N-acetylglucosamine)-L-alanyl-gamma-D-glutamyl-L-lysyl-D-alanyl-D-alanine → ADP + Phosphate + H+ + Undecaprenyl-diphospho-N-acetylmuramoyl-(N-acetylglucosamine)-L-alanyl-D-isoglutaminyl-L-lysyl-D-alanyl-D-alanine  (cytosol)
   Genes: glnA

2. Undecaprenyl-diphosphate phosphohydrolase, EC 3.6.1.27
   H2O + Bactoprenyl diphosphate → Phosphate + 2 H+ + Undecaprenylphosphate  (cytosol)

3. UDP-N-acetylmuramoyl-L-alanyl-gamma-D-glutamyl-meso-2,6-diaminopimeloyl-D-alanyl-D-alanine:undecaprenyl-phosphate phospho-N-acetylmuramoyl-pentapeptide-transferase, EC 2.7.8.13
   Undecaprenylphosphate + UDP-N-acetylmuramoyl-L-alanyl-D-glutamyl-6-carboxy-L-lysyl-D-alanyl- D-alanine → UMP + Undecaprenyl-diphospho-N-acetylmuramoyl-L-alanyl-D-glutamyl-meso-2-6-diaminopimeloyl-D-alanyl-D-alanine  (cytosol)

4. UDP-N-acetyl-D-glucosamine:undecaprenyl-diphospho-N-acetylmuramoyl-L-alanyl-gamma-D-glutamyl-meso-2,6-diaminopimeloyl-D-alanyl-D-alanine 4-beta-N-acetylglucosaminlytransferase, EC 2.4.1.227
   UDP-N-acetylglucosamine + Undecaprenyl-diphospho-N-acetylmuramoyl-L-alanyl-D-glutamyl-meso-2-6-diaminopimeloyl-D-alanyl-D-alanine → UDP + Undecaprenyl-diphospho-N-acetylmuramoyl--N-acetylglucosamine-L-ala-D-glu-meso-2-6-diaminopimeloyl-D-ala-D-ala  (cytosol)

5. Undecaprenyl-diphospho-N-acetylmuramoyl-(N-acetylglucosamine)-, EC 6.3.1.2
   ATP + NH3 + Undecaprenyl-diphospho-N-acetylmuramoyl--N-acetylglucosamine-L-ala-D-glu-meso-2-6-diaminopimeloyl-D-ala-D-ala → ADP + Phosphate + H+ + Undecaprenyl-diphospho-N-acetylmuramoyl-(N-acetylglucosamine)-L-alanyl-D-glutaminyl-meso-2,6-diaminopimeloyl-D-alanyl-D-alanine  (cytosol)
   Genes: glnA

Subsystem: Peptidoglycan biosynthesis